One subsystem of EMBL GEMs Granulicella mallensis MP5ACTX8, a genome-scale metabolic model of Granulicella mallensis MP5ACTX8: 7 reactions and 6 genes.
The model file names no subsystems; reactions are grouped by the subsystem or pathway that their identifiers have in BiGG, VMH, KEGG or MetaCyc, so a group may be only a fragment of its pathway.

reaction | equation | compartment | EC | gene rule | PMID
Aldehyde dehydrogenase  propanal  NAD | H2O + Nicotinamide adenine dinucleotide + Propanal -> 2 H+ + Nicotinamide adenine dinucleotide - reduced + Propionate (n-C3:0) | cytosol | - | WP_014266580.1 | -
Aldehyde dehydrogenase  aminoacetaldehyde  NAD | H2O + Nicotinamide adenine dinucleotide + Aminoacetaldehyde -> Glycine + H+ + Nicotinamide adenine dinucleotide - reduced | cytosol | - | WP_014266580.1 | -
Aldehyde dehydrogenase  hexanal  NAD | H2O + Nicotinamide adenine dinucleotide + Hexanal -> 2 H+ + Hexanoate (n-C6:0) + Nicotinamide adenine dinucleotide - reduced | cytosol | 1.2.1.3, 1.2.1.36, 1.2.1.48 | WP_014266580.1 | -
Arabinose reductase | L-Arabinose + H+ + Nicotinamide adenine dinucleotide phosphate - reduced <-> Nicotinamide adenine dinucleotide phosphate + L Arabinitol | cytosol | 1.1.1.2, 1.1.1.21 | WP_014265212.1 | -
Inositol catabolic reactions  lumped | ATP + 2-Inosose -> ADP + Dihydroxyacetone phosphate + 2 H+ + Malonate semialdehyde | cytosol | - | - | -
Maltodextrin glucosidase  dextrin | 2 H2O + Dextrin -> 2 D-Glucose | cytosol | - | WP_014266728.1 | -
Succinate dehydrogenase | Flavin adenine dinucleotide reduced [cytosol] + 2 H+ [extracellular space] + Menaquinone 7 [cytosol] -> Flavin adenine dinucleotide oxidized [cytosol] + 2 H+ [cytosol] + Menaquinol 7 [cytosol] | several | - | WP_014264522.1 and WP_014264525.1 and WP_014264526.1 | -

Subsystem: Carbohydrates and related molecules